Organism: Jinshanibacter zhutongyuii CF-458, genome GCF_004295645.1 (Gammaproteobacteria); 3 of 4 orthologous groups of one pathway present.

- ProB, Glutamate 5-kinase (COG0263; EC 2.7.2.11): EKN56_RS04380 (WP_130590687.1, 367 aa)
  L-glutamate + ATP = L-glutamyl 5-phosphate + ADP
- ProA, Gamma-glutamyl phosphate reductase (COG0014; EC 1.2.1.41): EKN56_RS04385 (WP_130590688.1, 417 aa)
  L-glutamate 5-semialdehyde + phosphate + NADP(+) = L-glutamyl 5-phosphate + NADPH + H(+)
- ProC, Pyrroline-5-carboxylate reductase (COG0345; EC 1.5.1.2): EKN56_RS02720 (WP_130590403.1, 272 aa)
  (1) L-proline + NAD(+) = (S)-1-pyrroline-5-carboxylate + NADH + 2 H(+). (2) L-proline + NADP(+) = (S)-1-pyrroline-5-carboxylate + NADPH + 2 H(+)
Not found in this genome: OCDMu (COG2423)

Pathway or system: Proline biosynthesis.
